A KEGG organism pathway
Organism: Cupriavidus pauculus (Prokaryotes > Bacteria > Betaproteobacteria > Cupriavidus)
Projected from a reference pathway through KEGG orthologs, so not all of it need apply to this organism.

[Interactions and regulation (reference wiring, genes placed by orthology)]
- mexA group (mexA, EHF44_05495 [acrA], EHF44_23290 [acrA], EHF44_07260 [acrA]) binds EHF44_05490 [acrB] group (EHF44_05490 [acrB], EHF44_23295 [acrB], EHF44_07265 [acrB], EHF44_20180 [acrB]).
- The complex of mexA group + EHF44_05490 [acrB] group binds EHF44_09360 [tolC].
- EHF44_13210 [lpxA] activates KDO2-lipid A.

[Genes]
- EHF44_18395: glycosyltransferase [K10012; EC 2.4.2.53]
- EHF44_18410: 4-deoxy-4-formamido-L-arabinose-phosphoundecaprenol deformylase [K13014; EC 3.5.1.-]
- EHF44_02790: N-acetylmuramoyl-L-alanine amidase [K01448; EC 3.5.1.28]
- EHF44_22450: DegQ family serine endoprotease [K04771; EC 3.4.21.107]
- EHF44_11255: DegQ family serine endoprotease [K04771; EC 3.4.21.107]
- EHF44_01530: thiol:disulfide interchange protein DsbA/DsbL [K03673; EC 1.8.4.15]
- EHF44_04915: thiol:disulfide interchange protein DsbA/DsbL [K03673; EC 1.8.4.15]
- EHF44_16555: peptidyl-prolyl cis-trans isomerase [K03767; EC 5.2.1.8]
- EHF44_05495: efflux RND transporter periplasmic adaptor subunit [K03585]
- EHF44_23290: efflux RND transporter periplasmic adaptor subunit [K03585]
- EHF44_07260: efflux RND transporter periplasmic adaptor subunit [K03585]
- mexA (EHF44_20185): MexA family multidrug efflux RND transporter periplasmic adaptor subunit [K03585]
- EHF44_05490: efflux RND transporter permease subunit [K18138]
- EHF44_23295: multidrug efflux RND transporter permease subunit [K18138]
- EHF44_07265: multidrug efflux RND transporter permease subunit [K18138]
- EHF44_20180: efflux RND transporter permease subunit [K18138]
- EHF44_09360: channel protein TolC [K12340]
- EHF44_13210: acyl-ACP--UDP-N-acetylglucosamine O-acyltransferase [K00677; EC 2.3.1.129]

Name of this pathway: Cationic antimicrobial peptide (CAMP) resistance - Cupriavidus pauculus
KEGG pathway cpau01503
Class: Human Diseases > Drug resistance: antimicrobial
